Organism: Olea europaea
Source: MapMan bin assignment (PLAZA 5.0)

Genes assigned to this bin (1):
- Oeu050364.1

MapMan bin: Cell cycle organisation > DNA replication > initiation > CDC45-recruitment factor (MCM10)
Identifier: 13.2.2.3
Parent bin: Cell cycle organisation > DNA replication > initiation
